A KEGG organism pathway
Organism: Candidatus Phycorickettsia trachydisci (Prokaryotes > Bacteria > Alphaproteobacteria > Phycorickettsia)
Projected from a reference pathway through KEGG orthologs, so not all of it need apply to this organism.

## Reactions
Enzyme N6-(dihydrolipoyl)lysine => Enzyme N6-(lipoyl)lysine. Enzyme N6-(dihydrolipoyl)lysine + NAD+ <=> Enzyme N6-(lipoyl)lysine + NADH + H+ (R07618, EC 1.8.1.4). Catalysed by dihydrolipoyl dehydrogenase: phytr_7120, phytr_8790.
Propanoyl-CoA => (S)-Methylmalonyl-CoA. ATP + Propanoyl-CoA + HCO3- <=> ADP + Orthophosphate + (S)-Methylmalonyl-CoA (R01859, EC 6.4.1.3). Catalysed by propionyl-CoA carboxylase alpha subunit: phytr_2450; propionyl-CoA carboxylase beta subunit: phytr_2460.
Acetyl-CoA <=> Acetoacetyl-CoA. 2 Acetyl-CoA <=> CoA + Acetoacetyl-CoA (R00238, EC 2.3.1.9). Catalysed by acetyl-CoA C-acetyltransferase: phytr_7100.

## Other genes on the map
phytr_9470: 3-oxoadipate CoA-transferase subunit
phytr_9480: succinyl-CoA:3-ketoacid-coenzyme

This pathway is Valine, leucine and isoleucine degradation - Candidatus Phycorickettsia trachydisci.
KEGG pathway ptc00280
Class: Metabolism > Amino acid metabolism
